# Pinene, camphor and geraniol degradation - Roseomonas sp. FDAARGOS_362
KEGG pathway ros00907
Organism: Roseomonas sp. FDAARGOS_362 (Prokaryotes > Bacteria > Alphaproteobacteria > Roseomonas)
Projected from a reference pathway through KEGG orthologs, so not all of it need apply to this organism.
Class: Metabolism > Metabolism of terpenoids and polyketides

Reactions:
  3-Hydroxy-3-(4-methylpent-3-en-1-yl)glutaryl-CoA => 7-Methyl-3-oxo-6-octenoyl-CoA. 3-Hydroxy-3-(4-methylpent-3-en-1-yl)glutaryl-CoA <=> 7-Methyl-3-oxo-6-octenoyl-CoA + Acetate (R08090, EC 4.1.3.4). Catalysed by hydroxymethylglutaryl-CoA lyase: CTJ15_15095.
  7-Methyl-3-oxo-6-octenoyl-CoA => 5-Methylhex-4-enoyl-CoA. 7-Methyl-3-oxo-6-octenoyl-CoA + CoA <=> 5-Methylhex-4-enoyl-CoA + Acetyl-CoA (R08091, EC 2.3.1.16). Catalysed by acetyl-CoA acyltransferase: CTJ15_18230, CTJ15_02310.
  (2E)-5-Methylhexa-2,4-dienoyl-CoA => 3-Hydroxy-5-methylhex-4-enoyl-CoA. (2E)-5-Methylhexa-2,4-dienoyl-CoA + H2O <=> 3-Hydroxy-5-methylhex-4-enoyl-CoA (R08093, EC 4.2.1.17). Catalysed by enoyl-CoA hydratase: CTJ15_05275.
  5-Methyl-3-oxo-4-hexenoyl-CoA => 3-Methylcrotonyl-CoA. 5-Methyl-3-oxo-4-hexenoyl-CoA + CoA <=> 3-Methylcrotonyl-CoA + Acetyl-CoA (R08095, EC 2.3.1.16). Catalysed by acetyl-CoA acyltransferase: CTJ15_18230, CTJ15_02310.
  cis-2-Methyl-5-isopropylhexa-2,5-dienoyl-CoA => 3-Hydroxy-2,6-dimethyl-5-methylene-heptanoyl-CoA. cis-2-Methyl-5-isopropylhexa-2,5-dienoyl-CoA + H2O <=> 3-Hydroxy-2,6-dimethyl-5-methylene-heptanoyl-CoA (R06411, EC 4.2.1.17). Catalysed by enoyl-CoA hydratase: CTJ15_05275.
  trans-2-Methyl-5-isopropylhexa-2,5-dienoyl-CoA => 3-Hydroxy-2,6-dimethyl-5-methylene-heptanoyl-CoA. trans-2-Methyl-5-isopropylhexa-2,5-dienoyl-CoA + H2O <=> 3-Hydroxy-2,6-dimethyl-5-methylene-heptanoyl-CoA (R06412, EC 4.2.1.17). Catalysed by enoyl-CoA hydratase: CTJ15_05275.
